EMBL GEMs Streptomyces monomycini NRRL B 24309: Pyruvate metabolism
Organism: Streptomyces monomycini NRRL B 24309
13 reactions and 18 genes.
The model file names no subsystems; reactions are grouped by the subsystem or pathway that their identifiers have in BiGG, VMH, KEGG or MetaCyc, so a group may be only a fragment of its pathway.

- Acetate + ATP ⇌ Acetyl phosphate + ADP in the cytosol. Acetate kinase (EC 2.7.2.15), encoded by WP_030023390.1.
- Acetyl-CoA + Phosphate ⇌ Acetyl phosphate + CoA in the cytosol. Phosphotransacetylase (EC 2.3.1.8), encoded by WP_030025263.1.
- Acetate + ATP + CoA → Acetyl-CoA + AMP + Diphosphate in the cytosol. Acetyl-CoA synthetase (EC 6.2.1.1), encoded by WP_030018099.1 or WP_030022550.1 or WP_078624636.1.
- Acetol + H+ + NADPH → (S)-Propane-1,2-diol + NADP+ in the cytosol. Aldose reductase (acetol), no gene assigned.
- Reduced glutathione + D-Lactaldehyde + NAD+ ⇌ H+ + (R)-S-Lactoylglutathione + NADH in the cytosol. D-Lactaldehyde NAD+ oxidoreductase (glutathione-formylating), encoded by WP_030022407.1.
- D-Lactate + NAD+ ⇌ H+ + NADH + Pyruvate in the cytosol. D-lactate dehydrogenase (EC 1.1.1.28), encoded by WP_030020877.1 or WP_063726068.1.
- CoA + Pyruvate → Acetyl-CoA + Formate in the cytosol. Pyruvate formate lyase (EC 2.3.1.54), encoded by WP_030018428.1 or (WP_030018427.1 and WP_030018428.1).
- CoA + H+ + Pyruvate + Flavodoxin (oxidized) - obsolete → Acetyl-CoA + CO2 + Flavodoxin (reduced) - obsolete in the cytosol. Pyruvate flavodoxin oxidoreductase (EC 1.2.7.-, 1.2.7.1), encoded by WP_030017440.1 and WP_078624204.1.
- H+ + H2O + 1.5 O2 + Phosphate + Pyruvate → Acetyl phosphate + CO2 + 2 Hydrogen peroxide in the cytosol. Pyruvate Oxidase (2), encoded by WP_030018823.1.
- H+ + Pyruvate → Acetaldehyde + CO2 in the cytosol. Pyruvate decarboxylase (EC 4.1.1.1), encoded by WP_030023803.1.
- Acetaldehyde + H+ + NADH → Ethanol + NAD+ in the cytosol. Alcohol dehydrogenase  reverse rxn  acetaldehyde   ethanol (EC 1.1.1.71), encoded by WP_030020647.1 or WP_050502343.1.
- Ethanol + NAD+ ⇌ Acetaldehyde + H+ + NADH in the cytosol. Alcohol dehydrogenase (ethanol) (EC 1.1.1.71), encoded by WP_030019694.1 or WP_030020647.1 or WP_030022407.1 or WP_030023803.1 or WP_050502343.1.
- H+ + Oxaloacetate → CO2 + Pyruvate in the cytosol. Oxaloacetate decarboxylase (EC 4.1.1.3), encoded by WP_030022786.1.

Genes: WP_030023390.1, WP_030018099.1, WP_030022550.1, WP_078624636.1, WP_030020647.1, WP_050502343.1, WP_030019694.1, WP_030022407.1, WP_030023803.1, WP_030020877.1, WP_063726068.1, WP_030022786.1, WP_030018428.1, WP_030018427.1, WP_030017440.1, WP_078624204.1, WP_030018823.1, WP_030025263.1